Lysine biosynthesis - Snodgrassella communis
KEGG pathway scom00300
Organism: Snodgrassella communis (Prokaryotes > Bacteria > Betaproteobacteria > Snodgrassella)
The steps and any description are KEGG's general ones. This genome's genes are matched to them by orthology.
Only part of this genome's gene assignments is listed here.
Class: Metabolism > Amino acid metabolism

Lysine biosynthesis, succinyl-DAP pathway, aspartate => lysine (module M00016, complete in this genome):
1. L-Aspartate => 4-Phospho-L-aspartate. ATP + L-Aspartate <=> ADP + 4-Phospho-L-aspartate (R00480, EC 2.7.2.4). Catalysed by aspartate kinase: PYG29_07700.
2. 4-Phospho-L-aspartate => L-Aspartate 4-semialdehyde. L-Aspartate 4-semialdehyde + Orthophosphate + NADP+ <=> 4-Phospho-L-aspartate + NADPH + H+ (R02291, EC 1.2.1.11). Catalysed by aspartate-semialdehyde dehydrogenase: asd (PYG29_10320).
3. L-Aspartate 4-semialdehyde => (2S,4S)-4-Hydroxy-2,3,4,5-tetrahydrodipicolinate. L-Aspartate 4-semialdehyde + Pyruvate <=> (2S,4S)-4-Hydroxy-2,3,4,5-tetrahydrodipicolinate + H2O (R10147, EC 4.3.3.7). Catalysed by 4-hydroxy-tetrahydrodipicolinate synthase: dapA (PYG29_05335).
4. (2S,4S)-4-Hydroxy-2,3,4,5-tetrahydrodipicolinate => 2,3,4,5-Tetrahydrodipicolinate. 2,3,4,5-Tetrahydrodipicolinate + NAD+ + H2O <=> (2S,4S)-4-Hydroxy-2,3,4,5-tetrahydrodipicolinate + NADH + H+ (R04198, EC 1.17.1.8). Catalysed by 4-hydroxy-tetrahydrodipicolinate reductase: dapB (PYG29_09110). Alternatively: 2,3,4,5-Tetrahydrodipicolinate + NADP+ + H2O <=> (2S,4S)-4-Hydroxy-2,3,4,5-tetrahydrodipicolinate + NADPH + H+ (R04199, EC 1.17.1.8). Catalysed by 4-hydroxy-tetrahydrodipicolinate reductase: dapB.
5. 2,3,4,5-Tetrahydrodipicolinate => N-Succinyl-2-L-amino-6-oxoheptanedioate. Succinyl-CoA + 2,3,4,5-Tetrahydrodipicolinate + H2O <=> CoA + N-Succinyl-2-L-amino-6-oxoheptanedioate (R04365, EC 2.3.1.117). Catalysed by 2,3,4,5-tetrahydropyridine-2,6-dicarboxylate N-succinyltransferase: dapD (PYG29_09090).
6. N-Succinyl-2-L-amino-6-oxoheptanedioate <=> N-Succinyl-LL-2,6-diaminoheptanedioate. N-Succinyl-LL-2,6-diaminoheptanedioate + 2-Oxoglutarate <=> N-Succinyl-2-L-amino-6-oxoheptanedioate + L-Glutamate (R04475, EC 2.6.1.17). Catalysed by acetylornithine/N-succinyldiaminopimelate aminotransferase: PYG29_04635; N-succinyldiaminopimelate aminotransferase: dapC (PYG29_07685).
7. N-Succinyl-LL-2,6-diaminoheptanedioate => LL-2,6-Diaminoheptanedioate. N-Succinyl-LL-2,6-diaminoheptanedioate + H2O <=> Succinate + LL-2,6-Diaminoheptanedioate (R02734, EC 3.5.1.18). Catalysed by succinyl-diaminopimelate desuccinylase: dapE (PYG29_03320).
8. LL-2,6-Diaminoheptanedioate <=> meso-2,6-Diaminoheptanedioate (R02735, EC 5.1.1.7). Catalysed by diaminopimelate epimerase: dapF (PYG29_07860).
9. meso-2,6-Diaminoheptanedioate => L-Lysine. meso-2,6-Diaminoheptanedioate <=> L-Lysine + CO2 (R00451, EC 4.1.1.20). Catalysed by diaminopimelate decarboxylase: lysA (PYG29_00635).

Further reactions:
meso-2,6-Diaminoheptanedioate => UDP-N-acetylmuramoyl-L-alanyl-gamma-D-glutamyl-meso-2,6-diaminopimelate. ATP + UDP-N-acetylmuramoyl-L-alanyl-D-glutamate + meso-2,6-Diaminoheptanedioate <=> ADP + Orthophosphate + UDP-N-acetylmuramoyl-L-alanyl-gamma-D-glutamyl-meso-2,6-diaminopimelate (R02788, EC 6.3.2.13). Catalysed by UDP-N-acetylmuramoyl-L-alanyl-D-glutamate--2,6-diaminopimelate ligase: PYG29_04010.
UDP-N-acetylmuramoyl-L-alanyl-gamma-D-glutamyl-meso-2,6-diaminopimelate => UDP-N-acetylmuramoyl-L-alanyl-D-glutamyl-6-carboxy-L-lysyl-D-alanyl-D-alanine. ATP + UDP-N-acetylmuramoyl-L-alanyl-gamma-D-glutamyl-meso-2,6-diaminopimelate + D-Alanyl-D-alanine <=> ADP + Orthophosphate + UDP-N-acetylmuramoyl-L-alanyl-D-glutamyl-6-carboxy-L-lysyl-D-alanyl-D-alanine (R04617, EC 6.3.2.10). Catalysed by UDP-N-acetylmuramoyl-tripeptide--D-alanyl-D-alanine ligase: murF (PYG29_04015).
L-Homoserine <=> L-Aspartate 4-semialdehyde. L-Homoserine + NAD+ <=> L-Aspartate 4-semialdehyde + NADH + H+ (R01773, EC 1.1.1.3). Catalysed by homoserine dehydrogenase: PYG29_06755.
L-Homoserine <=> L-Aspartate 4-semialdehyde. L-Homoserine + NADP+ <=> L-Aspartate 4-semialdehyde + NADPH + H+ (R01775, EC 1.1.1.3). Catalysed by homoserine dehydrogenase: PYG29_06755.

Modules complete in this genome:
Lysine biosynthesis, succinyl-DAP pathway, aspartate => lysine (M00016)
